A KEGG organism pathway
Organism: Pseudoalteromonas spongiae (Prokaryotes > Bacteria > other Gammaproteobacteria > Pseudoalteromonas)
Genes are placed on KEGG's reference pathway by orthology. The organism may not use every step.

[Reactions]
L-Selenocysteine => L-Alanine + Hydrogen selenide. L-Selenocysteine + Reduced acceptor <=> Hydrogen selenide + L-Alanine + Acceptor (R03599, EC 4.4.1.16). Catalysed by cysteine desulfurase / selenocysteine lyase: sufS (PSPO_a1710).
Selenate => Adenylyl selenate. ATP + Selenate <=> Diphosphate + Adenylyl selenate (R04929, EC 2.7.7.4). Catalysed by sulfate adenylyltransferase subunit 1: cysN (PSPO_a3098); sulfate adenylyltransferase subunit 2: cysD (PSPO_a3097).
L-Selenocysteine => L-Selenocystathionine. O-Phosphorylhomoserine + L-Selenocysteine <=> L-Selenocystathionine + Orthophosphate (R04944, EC 2.5.1.48). Catalysed by cystathionine gamma-synthase: metB (PSPO_a2850).
L-Selenocystathionine => Selenohomocysteine. L-Selenocystathionine + H2O <=> Selenohomocysteine + Ammonia + Pyruvate (R04941, EC 4.4.1.13). Catalysed by cysteine-S-conjugate beta-lyase: metC (PSPO_a1851).
Selenohomocysteine => L-Selenomethionine. Selenohomocysteine + 5-Methyltetrahydropteroyltri-L-glutamate <=> L-Selenomethionine + Tetrahydropteroyltri-L-glutamate (R09365, EC 2.1.1.13, 2.1.1.14). Catalysed by 5-methyltetrahydrofolate--homocysteine methyltransferase: metH (PSPO_a2526); 5-methyltetrahydropteroyltriglutamate--homocysteine methyltransferase: metE (PSPO_b1442), metE (PSPO_a1893).
L-Selenomethionine => Methaneselenol. L-Selenomethionine + H2O <=> Methaneselenol + Ammonia + 2-Oxobutanoate (R04770, EC 4.4.1.11). Catalysed by methionine-gamma-lyase: PSPO_a2130.
L-Selenomethionine => Selenomethionyl-tRNA(Met). ATP + L-Selenomethionine + tRNA(Met) <=> AMP + Diphosphate + Selenomethionyl-tRNA(Met) (R04773, EC 6.1.1.10). Catalysed by methionyl-tRNA synthetase: metG (PSPO_a1399).
L-Selenocysteine => L-Selenocystathionine. O-Succinyl-L-homoserine + L-Selenocysteine <=> L-Selenocystathionine + Succinate (R04946, EC 2.5.1.48). Catalysed by cystathionine gamma-synthase: metB.
Selenite => Hydrogen selenide. Hydrogen selenide + 3 NADP+ + 3 H2O <=> Selenite + 3 NADPH + 5 H+ (R03596, EC 1.8.1.9). Catalysed by thioredoxin reductase (NADPH): trxB (PSPO_a1552).
Methylselenic acid => Methaneselenol. 2 NADPH + 2 H+ + Methylselenic acid <=> 2 NADP+ + 2 H2O + Methaneselenol (R09372, EC 1.8.1.9). Catalysed by thioredoxin reductase (NADPH): trxB.

The pathway described above: Selenocompound metabolism - Pseudoalteromonas spongiae
KEGG pathway pspo00450
Class: Metabolism > Metabolism of other amino acids
